A KEGG organism pathway
Organism: Gemmatirosa kalamazoonensis (Prokaryotes > Bacteria > Gemmatimonadota > Gemmatirosa)
Genes are placed on KEGG's reference pathway by orthology. The organism may not use every step.

## Reaction sequence 1
1. Pyruvate + Thiamin diphosphate => 2-(alpha-Hydroxyethyl)thiamine diphosphate. Pyruvate + Thiamin diphosphate <=> 2-(alpha-Hydroxyethyl)thiamine diphosphate + CO2 (R00014, EC 1.2.4.1). Catalysed by pyruvate dehydrogenase E1 component subunit alpha: J421_2668; pyruvate dehydrogenase E1 component subunit beta: J421_2667.
2. 2-(alpha-Hydroxyethyl)thiamine diphosphate + Enzyme N6-(lipoyl)lysine <=> [Dihydrolipoyllysine-residue acetyltransferase] S-acetyldihydrolipoyllysine + Thiamin diphosphate (R03270, EC 1.2.4.1). Catalysed by pyruvate dehydrogenase E1 component subunit alpha: J421_2668; pyruvate dehydrogenase E1 component subunit beta: J421_2667.
3. [Dihydrolipoyllysine-residue acetyltransferase] S-acetyldihydrolipoyllysine <=> Acetyl-CoA + Enzyme N6-(dihydrolipoyl)lysine. Acetyl-CoA + Enzyme N6-(dihydrolipoyl)lysine <=> CoA + [Dihydrolipoyllysine-residue acetyltransferase] S-acetyldihydrolipoyllysine (R02569, EC 2.3.1.12). Catalysed by pyruvate dehydrogenase E2 component (dihydrolipoyllysine-residue acetyltransferase): J421_2666, J421_3595.
* Alternative to steps 1-3: Pyruvate => Acetyl-CoA. Pyruvate + CoA + NAD+ <=> Acetyl-CoA + CO2 + NADH + H+ (R00209, EC 1.2.1.104). Catalysed by pyruvate dehydrogenase E1 component subunit alpha: J421_2668; pyruvate dehydrogenase E1 component subunit beta: J421_2667; dihydrolipoyl dehydrogenase: J421_2383, J421_2662; pyruvate dehydrogenase E2 component (dihydrolipoyllysine-residue acetyltransferase): J421_2666, J421_3595. Alternatively: 2 Reduced ferredoxin + Acetyl-CoA + CO2 + 2 H+ <=> 2 Oxidized ferredoxin + Pyruvate + CoA (R01196, EC 1.2.7.1, 1.2.7.11). Catalysed by 2-oxoglutarate/2-oxoacid ferredoxin oxidoreductase subunit alpha: J421_1490, J421_5087; 2-oxoglutarate/2-oxoacid ferredoxin oxidoreductase subunit beta: J421_1489, J421_5086; pyruvate-ferredoxin/flavodoxin oxidoreductase: J421_5083. Alternatively: Pyruvate + CoA + Oxidized flavodoxin <=> Acetyl-CoA + CO2 + Reduced flavodoxin (R10866, EC 1.2.8.1). Catalysed by pyruvate-ferredoxin/flavodoxin oxidoreductase: J421_5083.
4. Enzyme N6-(dihydrolipoyl)lysine <=> Enzyme N6-(lipoyl)lysine. Enzyme N6-(dihydrolipoyl)lysine + NAD+ <=> Enzyme N6-(lipoyl)lysine + NADH + H+ (R07618, EC 1.8.1.4). Catalysed by dihydrolipoyl dehydrogenase: J421_2383, J421_2662.

## Reaction sequence 2
1. Oxaloacetate + Acetyl-CoA <=> Citrate. Citrate + CoA <=> Acetyl-CoA + H2O + Oxaloacetate (R00351, EC 2.3.3.1). Catalysed by citrate synthase: J421_0671, J421_0672, J421_2504.
2. Citrate <=> Isocitrate. Citrate <=> cis-Aconitate + H2O (R01325, EC 4.2.1.3). Catalysed by aconitate hydratase A / 2-methylisocitrate dehydratase: J421_4230. Then: Isocitrate <=> cis-Aconitate + H2O (R01900, EC 4.2.1.3). Catalysed by aconitate hydratase A / 2-methylisocitrate dehydratase: J421_4230. Alternatively: Citrate <=> Isocitrate (R01324, EC 4.2.1.3). Catalysed by aconitate hydratase A / 2-methylisocitrate dehydratase: J421_4230.
3. Isocitrate <=> 2-Oxoglutarate. Isocitrate + NAD+ <=> 2-Oxoglutarate + CO2 + NADH + H+ (R00709, EC 1.1.1.41). Catalysed by isocitrate dehydrogenase (NAD+): J421_3937.

## Reaction sequence 3 (genes listed for only part of it)
1. Acetyl-CoA + Oxaloacetate <=> Citrate. Reaction R00351 (J421_0671, J421_0672, J421_2504), as in step 1 of reaction sequence 2.
2. Citrate <=> Isocitrate. Reaction R01325 (J421_4230), as in step 2 of reaction sequence 2. Then: Reaction R01900 (J421_4230), as in step 2 of reaction sequence 2. Alternatively: Reaction R01324 (J421_4230), as in step 2 of reaction sequence 2.
3. Isocitrate <=> 2-Oxoglutarate. Reaction R00709 (J421_3937), as in step 3 of reaction sequence 2.
4. 2-Oxoglutarate + Enzyme N6-(lipoyl)lysine => [Dihydrolipoyllysine-residue succinyltransferase] S-succinyldihydrolipoyllysine. 2-Oxoglutarate + Thiamin diphosphate <=> 3-Carboxy-1-hydroxypropyl-ThPP + CO2 (R00621, EC 1.2.4.2). Catalysed by 2-oxoglutarate dehydrogenase E1 component: J421_0066. Then: 3-Carboxy-1-hydroxypropyl-ThPP + Enzyme N6-(lipoyl)lysine <=> [Dihydrolipoyllysine-residue succinyltransferase] S-succinyldihydrolipoyllysine + Thiamin diphosphate (R03316, EC 1.2.4.2). Catalysed by 2-oxoglutarate dehydrogenase E1 component: J421_0066. Alternatively: 2-Oxoglutarate + Enzyme N6-(lipoyl)lysine <=> [Dihydrolipoyllysine-residue succinyltransferase] S-succinyldihydrolipoyllysine + CO2 (R01700, EC 1.2.4.2). Catalysed by 2-oxoglutarate dehydrogenase E1 component: J421_0066.
5. [Dihydrolipoyllysine-residue succinyltransferase] S-succinyldihydrolipoyllysine <=> Succinyl-CoA + Enzyme N6-(dihydrolipoyl)lysine. Succinyl-CoA + Enzyme N6-(dihydrolipoyl)lysine <=> CoA + [Dihydrolipoyllysine-residue succinyltransferase] S-succinyldihydrolipoyllysine (R02570, EC 2.3.1.61). Catalysed by 2-oxoglutarate dehydrogenase E2 component (dihydrolipoamide succinyltransferase): J421_2389.
6. Enzyme N6-(dihydrolipoyl)lysine <=> Enzyme N6-(lipoyl)lysine. Reaction R07618 (J421_2383, J421_2662), as in step 4 of reaction sequence 1.
* Alternative to steps 4-5: 2-Oxoglutarate <=> Succinyl-CoA. 2 Reduced ferredoxin + Succinyl-CoA + CO2 + 2 H+ <=> 2 Oxidized ferredoxin + 2-Oxoglutarate + CoA (R01197, EC 1.2.7.11, 1.2.7.3). Catalysed by 2-oxoglutarate/2-oxoacid ferredoxin oxidoreductase subunit alpha: J421_1490, J421_5087; 2-oxoglutarate/2-oxoacid ferredoxin oxidoreductase subunit beta: J421_1489, J421_5086.
7. Succinyl-CoA <=> Succinate. ATP + Succinate + CoA <=> ADP + Orthophosphate + Succinyl-CoA (R00405, EC 6.2.1.5). Catalysed by succinyl-CoA synthetase alpha subunit: J421_3278; succinyl-CoA synthetase beta subunit: J421_3279.
8. Succinate <=> Fumarate. Quinone + Succinate <=> Hydroquinone + Fumarate (R02164, EC 1.3.5.1). Catalysed by succinate dehydrogenase flavoprotein subunit: J421_3299, J421_4979; succinate dehydrogenase iron-sulfur subunit: J421_3298, J421_4982; succinate dehydrogenase cytochrome b subunit: J421_3300.
9. Fumarate <=> (S)-Malate. Reaction R01082. No gene is listed for this step.
10. (S)-Malate <=> Oxaloacetate. (S)-Malate + NAD+ <=> Oxaloacetate + NADH + H+ (R00342, EC 1.1.1.37). Catalysed by malate dehydrogenase: J421_3301.

## Further reactions
* Oxaloacetate => Phosphoenolpyruvate. ATP + Oxaloacetate <=> ADP + Phosphoenolpyruvate + CO2 (R00341, EC 4.1.1.49). Catalysed by phosphoenolpyruvate carboxykinase (ATP): J421_3772.

Name of this pathway: Citrate cycle (TCA cycle) - Gemmatirosa kalamazoonensis
KEGG pathway gba00020
Class: Metabolism > Carbohydrate metabolism

The citrate cycle (TCA cycle, Krebs cycle) is an important aerobic pathway for the final steps of the oxidation of carbohydrates and fatty acids. The cycle starts with acetyl-CoA, the activated form of acetate, derived from glycolysis and pyruvate oxidation for carbohydrates and from beta oxidation of fatty acids. The two-carbon acetyl group in acetyl-CoA is transferred to the four-carbon compound of oxaloacetate to form the six-carbon compound of citrate. In a series of reactions two carbons in citrate are oxidized to CO2 and the reaction pathway supplies NADH for use in the oxidative phosphorylation and other metabolic processes. The pathway also supplies important precursor metabolites including 2-oxoglutarate. At the end of the cycle the remaining four-carbon part is transformed back to oxaloacetate. According to the genome sequence data, many organisms seem to lack genes for the full cycle, but contain genes for specific segments.

## Modules complete in this genome
* Citrate cycle, first carbon oxidation, oxaloacetate => 2-oxoglutarate (M00010)
* Gluconeogenesis, oxaloacetate => fructose-6P (M00003)
* Pyruvate oxidation, pyruvate => acetyl-CoA (M00307)
